Lipoprotein biosynthesis (N-acyl transfer) in Kaistella jeonii

Class: Protein modification. Proteins placed by automatic annotation (unreviewed entries).

Member: apolipoprotein N-acyltransferase (EC 2.3.1.269). Genes: lnt (OA86_11045, A0A0C1F5R7)
  N-terminal S-1,2-diacyl-sn-glyceryl-L-cysteinyl-[lipoprotein] + a glycerophospholipid = N-acyl-S-1,2-diacyl-sn-glyceryl-L-cysteinyl-[lipoprotein] + a 2-acyl-sn-glycero-3-phospholipid + H(+) [RHEA:48228]
